Carbohydrate-active enzymes of one genome, by CAZy family (locus or protein name [GenBank protein]).
Glycoside Hydrolases (GH) in 14 proteins; GlycosylTransferases (GT) in 8 proteins; Carbohydrate Esterases (CE) in 1 proteins; Carbohydrate-Binding Modules (CBM) in 2 proteins

GH23 (3): KAE76_01115 [UJM41979.1]; KAE76_07440 [UJM41677.1]; KAE76_02305 [UJM42181.1]
GH24 (5): KAE76_03835 [UJM42420.1]; KAE76_06450 [UJM41496.1]; KAE76_01000 (fragment) [UJM42470.1]; KAE76_01095 [UJM41975.1]; KAE76_03500 [UJM42367.1]
GH103 (1): KAE76_05875 [UJM41390.1]
GHnc (3): KAE76_04335 [UJM41134.1]; KAE76_05305 [UJM41301.1]; KAE76_00735 [UJM41921.1]
GT4 (1): KAE76_02455 [UJM42209.1]
GT19 (1): KAE76_08110 (LpxB) [UJM41799.1]
GT28 (1): KAE76_02255 (MurG) [UJM42173.1]
GT30 (1): KAE76_06330 (WaaA) [UJM41477.1]
GT51 (2): KAE76_07290 [UJM41648.1]; KAE76_00855 [UJM41944.1]
GT84+GH189+GH94 (1): KAE76_05375 [UJM41315.1]
GT119 (1): KAE76_02260 [UJM42174.1]
CE11 (1): KAE76_02220 [UJM42166.1]
CBM50 (2): KAE76_05235 (LysM) [UJM41290.1]; KAE76_07755 [UJM41735.1]

Together, these records describe Bartonella henselae ATCC49882T var-1/ Houston-I.